Organism: Rattus norvegicus (translated from human by orthology)

Regulation collected from pathway and interaction resources:
- Signalling regulators without a cited paper, each activates [this gene product]: A6HQI1 [Wang]
- Foxp3 regulates transcription of [this gene product] [HTRIdb; PMID 20554955]
- Binding partners, no direction known: Atxn1 [HPRD, SPIKE; PMID 16713569, 17145710]; Fancc [HINT, HPRD, Lit-BM-17; PMID 10572087, 11986317, 14499622]; Rhoxf9 [HINT, HPRD, IntAct, SPIKE; PMID 26871637, 16189514, 19447967, 20211142]; Rhoxf9l1 [HINT, HPRD, IntAct, SPIKE; PMID 26871637, 16189514, 19447967, 20211142]; Txnip [HPRD, Lit-BM-17; PMID 12821938]; Zbtb16 [HPRD, Lit-BM-17, SPIKE; PMID 10572087]

Target: A6JA02
Identifier: A6JA02